(S)-allantoin degradation in Kitasatospora cheerisanensis KCTC 2395

Class: Nitrogen metabolism. Proteins placed by automatic annotation (unreviewed entries).

Sub-pathway: (S)-ureidoglycolate from allantoate (aminidohydrolase route)
Step 1 of 1: allantoicase (EC 3.5.3.4). Genes: alc (KCH_65170, A0A066YKX3)
  allantoate + H2O = (S)-ureidoglycolate + urea [RHEA:11016]
